Gut microbiome atlas model msp_1179: Sulfur metabolism
Organism: unclassified Clostridiales 2 (metagenomic species pangenome msp_1179)
3 reactions.
The model file names no subsystems; reactions are grouped by the subsystem or pathway that their identifiers have in BiGG, VMH, KEGG or MetaCyc, so a group may be only a fragment of its pathway.

1. 3'-Phospho-5'-adenylyl sulfate 3'(2')-phosphohydrolase (rxn00360), EC 3.1.3.7
   H2O + 3-phosphoadenylylsulfate → Phosphate + H+ + APS  (cytosol)

2. Sulfur:oxygen oxidoreductase (rxn00565), EC 1.13.11.18
   H2O + O2 + S → H+ + Sulfite  (cytosol)

3. Sulfite:oxygen oxidoreductase (rxn00383), EC 1.8.3.1
   H2O + O2 + Sulfite → H2O2 + Sulfate + H+  (cytosol)